Disease: hypotrichosis-lymphedema-telangiectasia-renal defect syndrome
Species: Mus musculus
Database: Rat Genome Database disease ontology annotations
Description: A syndrome characterized by onset in childhood of progressive hypotrichosis, lymphedema, telangiectasia, and renal defects that has material basis in heterozygous mutation in the SOX18 gene on chromosome 20q13.33.
Identifier: DOID:0111360
Synonyms: cutaneous telangiectasia, sparse hair and membranoproliferative glomerulonephritis; glomerulonephritis, sparse hair, telangiectases; glomerulonephritis with sparse hair and telangiectases; HLT-renal defect syndrome; HLTRS; hypotrichosis-lymphedema-telangiectasia-membranoproliferative glomerulonephritis syndrome
Parent terms: is a autosomal dominant disease; is a hypotrichosis-lymphedema-telangiectasia syndrome; is a syndrome; is a membranoproliferative glomerulonephritis; is a alopecia
Evidence codes: ISO sequence orthology

Genes annotated directly (1):
- Sox18 (SRY (sex determining region Y)-box 18): ISO from OMIM; ISO from ClinVar PMID:25741868
